L-arginine biosynthesis in Salipiger marinus

Class: Amino-acid biosynthesis. Proteins placed by automatic annotation (unreviewed entries).

Sub-pathway: N(2)-acetyl-L-ornithine from L-glutamate
Step 1 of 4: amino-acid N-acetyltransferase (EC 2.3.1.1); glutamate N-acetyltransferase (EC 2.3.1.35). Genes: argJ (SAMN04487993_1002323, A0A1G8J566)
  L-glutamate + acetyl-CoA = N-acetyl-L-glutamate + CoA + H(+) [RHEA:24292]
  N(2)-acetyl-L-ornithine + L-glutamate = N-acetyl-L-glutamate + L-ornithine [RHEA:15349]
Step 2 of 4: acetylglutamate kinase (EC 2.7.2.8). Genes: argB (SAMN04487993_1002207, A0A1G8IZ22)
  N-acetyl-L-glutamate + ATP = N-acetyl-L-glutamyl 5-phosphate + ADP [RHEA:14629]
Step 3 of 4: N-acetyl-gamma-glutamyl-phosphate reductase (EC 1.2.1.38). Genes: argC (SAMN04487993_100898, A0A1G8MKA7), argC (SAMN04487993_1012100, A0A1G8PF57)
  N-acetyl-L-glutamate 5-semialdehyde + phosphate + NADP(+) = N-acetyl-L-glutamyl 5-phosphate + NADPH + H(+) [RHEA:21588]
Step 4 of 4: acetylornithine transaminase (EC 2.6.1.11). Genes: argD (SAMN04487993_1003267, A0A1G8JW97)
  N(2)-acetyl-L-ornithine + 2-oxoglutarate = N-acetyl-L-glutamate 5-semialdehyde + L-glutamate [RHEA:18049]

Sub-pathway: carbamoyl phosphate from bicarbonate
Step 1 of 1: carbamoyl-phosphate synthase (glutamine-hydrolyzing) (EC 6.3.5.5). Genes: carA (SAMN04487993_100819, A0A1G8MH18)
  hydrogencarbonate + L-glutamine + 2 ATP + H2O = carbamoyl phosphate + L-glutamate + 2 ADP + phosphate + 2 H(+) [RHEA:18633]
  L-glutamine + H2O = L-glutamate + NH4(+) [RHEA:15889]
Step 1 of 1: carbamoyl-phosphate synthase (glutamine-hydrolyzing) (EC 6.3.5.5); carbamoyl-phosphate synthase (ammonia) (EC 6.3.4.16). Genes: carB (SAMN04487993_1001358, A0A1G8IC74)
  hydrogencarbonate + L-glutamine + 2 ATP + H2O = carbamoyl phosphate + L-glutamate + 2 ADP + phosphate + 2 H(+) [RHEA:18633]
  hydrogencarbonate + NH4(+) + 2 ATP = carbamoyl phosphate + 2 ADP + phosphate + 2 H(+) [RHEA:18029]

Sub-pathway: L-arginine from L-ornithine and carbamoyl phosphate
Step 2 of 3: argininosuccinate synthase (EC 6.3.4.5). Genes: argG (SAMN04487993_101044, A0A1G8NG00)
  L-citrulline + L-aspartate + ATP = 2-(N(omega)-L-arginino)succinate + AMP + diphosphate + H(+) [RHEA:10932]
Step 3 of 3: argininosuccinate lyase (EC 4.3.2.1). Genes: argH (SAMN04487993_1001298, A0A1G8I8K7)
  2-(N(omega)-L-arginino)succinate = fumarate + L-arginine [RHEA:24020]
